MapMan bin: Protein homeostasis > autophagy > phagophore expansion > ATG8-phosphatidylethanolamine conjugation system > ATG8-conjugation E2 protein (ATG3)
Species: Olea europaea
Database: MapMan bin assignment (PLAZA 5.0)
Identifier: 19.3.3.4.3
Parent bin: Protein homeostasis > autophagy > phagophore expansion > ATG8-phosphatidylethanolamine conjugation system

Genes assigned to this bin (1):
- Oeu031400.2
